Phosphatidylglycerol biosynthesis in Aspergillus saccharolyticus JOP 1030-1

Class: Phospholipid metabolism. Proteins placed by automatic annotation (unreviewed entries).

Sub-pathway: phosphatidylglycerol from CDP-diacylglycerol
Step 1 of 2: CDP-diacylglycerol--glycerol-3-phosphate 1-phosphatidyltransferase (EC 2.7.8.5). Genes: BP01DRAFT_347748 (A0A318Z3Y0)
  a CDP-1,2-diacyl-sn-glycerol + sn-glycerol 3-phosphate = a 1,2-diacyl-sn-glycero-3-phospho-(1'-sn-glycero-3'-phosphate) + CMP + H(+) [RHEA:12593]
